Organism: Luteococcus japonicus LSP_Lj1. Proteins placed by automatic annotation (unreviewed entries).

Member: D-alanine--D-alanine ligase (EC 6.3.2.4). Genes: ddl (FM114_06085, A0A1R4J8B6), ddl (FM114_09220, A0A1R4JSB2)
  2 D-alanine + ATP = D-alanyl-D-alanine + ADP + phosphate + H(+) [RHEA:11224]
Member: UDP-N-acetylmuramate dehydrogenase (EC 1.3.1.98). Genes: murB (FM114_03700, A0A1R4IUF1)
  UDP-N-acetyl-alpha-D-muramate + NADP(+) = UDP-N-acetyl-3-O-(1-carboxyvinyl)-alpha-D-glucosamine + NADPH + H(+) [RHEA:12248]
Member: glutamate racemase (EC 5.1.1.3). Genes: murI (FM114_00840, A0A1R4IBG3)
  L-glutamate = D-glutamate [RHEA:12813]
Member: UDP-N-acetylmuramoyl-L-alanine--D-glutamate ligase (EC 6.3.2.9). Genes: murD (FM114_15890, A0A1R4KM45)
  UDP-N-acetyl-alpha-D-muramoyl-L-alanine + D-glutamate + ATP = UDP-N-acetyl-alpha-D-muramoyl-L-alanyl-D-glutamate + ADP + phosphate + H(+) [RHEA:16429]
Member: UDP-N-acetylmuramate--L-alanine ligase (EC 6.3.2.8). Genes: murC (FM114_15875, A0A1R4KMC4)
  UDP-N-acetyl-alpha-D-muramate + L-alanine + ATP = UDP-N-acetyl-alpha-D-muramoyl-L-alanine + ADP + phosphate + H(+) [RHEA:23372]
Member: UDP-N-acetylmuramoyl-L-alanyl-D-glutamate--2,6-diaminopimelate ligase (EC 6.3.2.13). Genes: murE (FM114_15905, A0A1R4KMF2)
  UDP-N-acetyl-alpha-D-muramoyl-L-alanyl-D-glutamate + meso-2,6-diaminopimelate + ATP = UDP-N-acetyl-alpha-D-muramoyl-L-alanyl-gamma-D-glutamyl-meso-2,6-diaminopimelate + ADP + phosphate + H(+) [RHEA:23676]
Member: UDP-N-acetylmuramoyl-tripeptide--D-alanyl-D-alanine ligase (EC 6.3.2.10). Genes: murF (FM114_15900, A0A1R4KMA4)
  D-alanyl-D-alanine + UDP-N-acetyl-alpha-D-muramoyl-L-alanyl-gamma-D-glutamyl-meso-2,6-diaminopimelate + ATP = UDP-N-acetyl-alpha-D-muramoyl-L-alanyl-gamma-D-glutamyl-meso-2,6-diaminopimeloyl-D-alanyl-D-alanine + ADP + phosphate + H(+) [RHEA:28374]
Member: phospho-N-acetylmuramoyl-pentapeptide-transferase (EC 2.7.8.13). Genes: mraY (FM114_15895, A0A1R4KMU0)
  UDP-N-acetyl-alpha-D-muramoyl-L-alanyl-gamma-D-glutamyl-meso-2,6-diaminopimeloyl-D-alanyl-D-alanine + di-trans,octa-cis-undecaprenyl phosphate = di-trans,octa-cis-undecaprenyl diphospho-N-acetyl-alpha-D-muramoyl-L-alanyl-D-glutamyl-meso-2,6-diaminopimeloyl-D-alanyl-D-alanine + UMP [RHEA:28386]
Member: undecaprenyldiphospho-muramoylpentapeptide beta-N-acetylglucosaminyltransferase (EC 2.4.1.227). Genes: murG (FM114_15880, A0A1R4KM81)
  di-trans,octa-cis-undecaprenyl diphospho-N-acetyl-alpha-D-muramoyl-L-alanyl-D-glutamyl-meso-2,6-diaminopimeloyl-D-alanyl-D-alanine + UDP-N-acetyl-alpha-D-glucosamine = di-trans,octa-cis-undecaprenyl diphospho-[N-acetyl-alpha-D-glucosaminyl-(1->4)]-N-acetyl-alpha-D-muramoyl-L-alanyl-D-glutamyl-meso-2,6-diaminopimeloyl-D-alanyl-D-alanine + UDP + H(+) [RHEA:31227]
Member: lipid II isoglutaminyl synthase (glutamine-hydrolyzing) (EC 6.3.5.13); glutaminase (EC 3.5.1.2). Genes: gatD (FM114_16415, A0A1R4KNU4)
  beta-D-GlcNAc-(1->4)-Mur2Ac(oyl-L-Ala-gamma-D-Glu-L-Lys-D-Ala-D-Ala)-di-trans,octa-cis-undecaprenyl diphosphate + L-glutamine + ATP + H2O = beta-D-GlcNAc-(1->4)-Mur2Ac(oyl-L-Ala-D-isoglutaminyl-L-Lys-D-Ala-D-Ala)-di-trans,octa-cis-undecaprenyl diphosphate + L-glutamate + ADP + phosphate + H(+) [RHEA:57928]
  L-glutamine + H2O = L-glutamate + NH4(+) [RHEA:15889]
Member: lipid II isoglutaminyl synthase (glutamine-hydrolyzing) (EC 6.3.5.13). Genes: murT (FM114_16410, A0A1R4KNI8)
  beta-D-GlcNAc-(1->4)-Mur2Ac(oyl-L-Ala-gamma-D-Glu-L-Lys-D-Ala-D-Ala)-di-trans,octa-cis-undecaprenyl diphosphate + L-glutamine + ATP + H2O = beta-D-GlcNAc-(1->4)-Mur2Ac(oyl-L-Ala-D-isoglutaminyl-L-Lys-D-Ala-D-Ala)-di-trans,octa-cis-undecaprenyl diphosphate + L-glutamate + ADP + phosphate + H(+) [RHEA:57928]
  beta-D-GlcNAc-(1->4)-Mur2Ac(oyl-L-Ala-gamma-D-O-P-Glu-L-Lys-D-Ala-D-Ala)-di-trans,octa-cis-undecaprenyl diphosphate + NH4(+) = beta-D-GlcNAc-(1->4)-Mur2Ac(oyl-L-Ala-D-isoglutaminyl-L-Lys-D-Ala-D-Ala)-di-trans,octa-cis-undecaprenyl diphosphate + phosphate + H(+) [RHEA:57932]
  beta-D-GlcNAc-(1->4)-Mur2Ac(oyl-L-Ala-gamma-D-Glu-L-Lys-D-Ala-D-Ala)-di-trans,octa-cis-undecaprenyl diphosphate + ATP = beta-D-GlcNAc-(1->4)-Mur2Ac(oyl-L-Ala-gamma-D-O-P-Glu-L-Lys-D-Ala-D-Ala)-di-trans,octa-cis-undecaprenyl diphosphate + ADP [RHEA:59488]
Other members. Genes: FM114_07390 (A0A1R4JFX4), FM114_07780 (A0A1R4JIW3), FM114_15240 (A0A1R4KJQ9)

Pathway: peptidoglycan biosynthesis (cell wall biogenesis) in Luteococcus japonicus LSP_Lj1.
